L-tryptophan biosynthesis in Litorilituus sediminis

Class: Amino-acid biosynthesis. Proteins placed by automatic annotation (unreviewed entries).

Sub-pathway: L-tryptophan from chorismate
Step 1 of 5: anthranilate synthase (EC 4.1.3.27). Genes: EMK97_18665 (A0A4P6PD29)
  chorismate + L-glutamine = anthranilate + pyruvate + L-glutamate + H(+) [RHEA:21732]
Step 2 of 5: anthranilate phosphoribosyltransferase (EC 2.4.2.18). Genes: trpD (EMK97_18655, A0A4P6PCV2)
  N-(5-phospho-beta-D-ribosyl)anthranilate + diphosphate = 5-phospho-alpha-D-ribose 1-diphosphate + anthranilate [RHEA:11768]
Step 4 of 5: indole-3-glycerol-phosphate synthase (EC 4.1.1.48); phosphoribosylanthranilate isomerase (EC 5.3.1.24). Genes: trpF (EMK97_18650, A0A4P6P7T6)
  1-(2-carboxyphenylamino)-1-deoxy-D-ribulose 5-phosphate + H(+) = (1S,2R)-1-C-(indol-3-yl)glycerol 3-phosphate + CO2 + H2O [RHEA:23476]
  N-(5-phospho-beta-D-ribosyl)anthranilate = 1-(2-carboxyphenylamino)-1-deoxy-D-ribulose 5-phosphate [RHEA:21540]
Step 5 of 5: tryptophan synthase (EC 4.2.1.20). Genes: trpB (EMK97_18645, A0A4P6P7N2), trpA (EMK97_18640, A0A4P6PCU7)
  (1S,2R)-1-C-(indol-3-yl)glycerol 3-phosphate + L-serine = D-glyceraldehyde 3-phosphate + L-tryptophan + H2O [RHEA:10532]
